MAPK signaling pathway - fly - Camelus ferus (Wild Bactrian camel)
KEGG pathway cfr04013
Organism: Camelus ferus (Wild Bactrian camel) (Eukaryotes > Animals > Mammals > Artiodactyla)
The steps and any description are KEGG's general ones. This genome's genes are matched to them by orthology.
Class: Environmental Information Processing > Signal transduction

[Interactions and regulation (reference wiring, genes placed by orthology)]
* EGFR activates SHC1.
* SHC1 activates SOS1/SOS2.
* SOS1/SOS2 activates KRAS.
* KRAS activates BRAF.
* BRAF binds YWHAQ/YWHAB/YWHAZ.
* BRAF phosphorylates MAP2K1.
* MAP2K1 phosphorylates MAPK1/MAPK3.
* MAPK1/MAPK3 inhibits CIC, TLE3 group (TLE3, TLE4, TLE2, TLE1, TLE6, TLE7) and ETV6/ETV7 by phosphorylation.
* MAPK1/MAPK3 phosphorylates ETS1.
* ETS1 induces expression of PROX1.
* TLE3 group represses expression of NR2E1.
* CIC represses expression of NR2E1.
* ETV6/ETV7 represses expression of PROX1.
* RASA1 inhibits KRAS.
* ROS1 activates GRB2 and PTPN11/102505930 [PTPN11].
* GRB2 activates SOS1/SOS2.
* PTPN11/102505930 [PTPN11] activates GRB2.
* SPRY2 inhibits GRB2.
* SPRY2 activates RASA3.
* RASA3 inhibits KRAS.
* PPP2CB/PPP2CA dephosphorylates KSR2 and BRAF.
* KSR2 binds YWHAQ/YWHAB/YWHAZ.
* IPO7 activates MAPK1/MAPK3.
* XPO1 inhibits ETV6/ETV7.
* SIAH1 binds TBL1XR1/102512709 [TBL1].
* SIAH1 activates UBE2D2 group (UBE2D2, UBE2D3, UBE2D1, 102524502 [UBE2D], 106730054 [UBE2D]).
* FRK phosphorylates DOK2.
* SRC phosphorylates DOK2.
* TEC phosphorylates DOK2.
* RREB1 inhibits JUN.
* JUN induces expression of BMP4, PFN2 group (PFN2, PFN3, PFN1, PFN4, 102524451 [PFN]) and DUSP10.
* DUSP10 inhibits MAPK8/MAPK10/MAPK9 by dephosphorylation.
* MAPK8/MAPK10/MAPK9 phosphorylates JUN.
* MAPK8/MAPK10/MAPK9 inhibits ETV6/ETV7 by phosphorylation.
* ETV6/ETV7 represses expression of BMP4, PFN2 group and DUSP10.
* RAC1 activates TNIK and MAP3K9.
* TNIK phosphorylates MAP3K9 and MAP3K7.
* TNIK binds TRAF6.
* TRAF6 binds MAP3K7.
* MAP3K7 phosphorylates MAP2K7 and MAP2K4.
* MAP2K4 phosphorylates MAPK8/MAPK10/MAPK9.
* MAP2K7 phosphorylates MAPK8/MAPK10/MAPK9.
* MAP3K9 phosphorylates MAP2K7.
* PPM1B inhibits MAP3K9 and MAP3K7 by dephosphorylation.
* STRN/STRN3/STRN4 binds MAPK8/MAPK10/MAPK9, MAP2K7 and JUN.
* CYLD activates TRAF6.
* TAB2 binds TRAF6 and MAP3K7.
* MAP3K4 phosphorylates MAP2K3.
* MAP2K3 phosphorylates MAPK14 group (MAPK14, MAPK13, MAPK12, MAPK11).
* MAPK14 group phosphorylates ATF2 and MEF2A.
* MAPK14 group indirectly induces expression of TBX2.
* ATF2 induces expression of DUOX1/DUOX2.
* MEF2A induces expression of SOD2.
* MAP3K5 phosphorylates MAP2K3.
* MAP3K7 phosphorylates MAP2K3.
* MAP3K9 phosphorylates MAP2K3.
* BMP4 activates BMPR1B.
* BMPR1B acts indirectly on MAPK14 group.

[Genes]
* ETS1 (102520999): protein C-ets-1 isoform X5 [K02678]
* SOS1 (102507247): son of sevenless homolog 1 isoform X1 [K03099]
* SOS2 (102517014): son of sevenless homolog 2 [K03099]
* TRAF6 (102520181): TNF receptor-associated factor 6 [K03175; EC 2.3.2.27]
* ETV6 (102510337): ETS translocation variant 6/7 [K03211]
* ETV7 (102512520): ETS translocation variant 6/7 [K03211]
* RASA1 (102506564): ras GTPase-activating protein 1 [K04352]
* EGFR (102504272): LOW QUALITY PROTEIN: epidermal growth factor receptor [K04361; EC 2.7.10.1]
* GRB2 (102515306): growth factor receptor-bound protein 2 [K04364]
* BRAF (102524100): serine/threonine-protein kinase B-raf [K04365; EC 2.7.11.1]
* MAP2K1 (102515937): dual specificity mitogen-activated protein kinase kinase 1 [K04368; EC 2.7.12.2]
* MAPK1 (102517586): mitogen-activated protein kinase 1 [K04371; EC 2.7.11.24]
* MAPK3 (102521659): mitogen-activated protein kinase 3 [K04371; EC 2.7.11.24]
* PPP2CB (102509650): serine/threonine-protein phosphatase 2A catalytic subunit beta isoform [K04382; EC 3.1.3.16]
* PPP2CA (106728419): serine/threonine-protein phosphatase 2A catalytic subunit alpha isoform [K04382; EC 3.1.3.16]
* RAC1 (102516893): ras-related C3 botulinum toxin substrate 1 isoform X1 [K04392]
* TAB2 (102516031): TGF-beta-activated kinase 1 and MAP3K7-binding protein 2 isoform X1 [K04404]
* MAP3K9 (102513589): mitogen-activated protein kinase kinase kinase 9 [K04417; EC 2.7.11.25]
* MAP3K5 (102522243): mitogen-activated protein kinase kinase kinase 5 isoform X1 [K04426; EC 2.7.11.25]
* MAP3K7 (102519538): mitogen-activated protein kinase kinase kinase 7 isoform X1 [K04427; EC 2.7.11.25]
* MAP3K4 (102509815): mitogen-activated protein kinase kinase kinase 4 isoform X1 [K04428; EC 2.7.11.25]
* MAP2K4 (102513578): dual specificity mitogen-activated protein kinase kinase 4 isoform X1 [K04430; EC 2.7.12.2]
* MAP2K7 (102506459): dual specificity mitogen-activated protein kinase kinase 7 isoform X1 [K04431; EC 2.7.12.2]
* MAP2K3 (102523780): dual specificity mitogen-activated protein kinase kinase 3 isoform X1 [K04432; EC 2.7.12.2]
* MAPK8 (102503577): mitogen-activated protein kinase 8 isoform X1 [K04440; EC 2.7.11.24]
* MAPK10 (102509448): mitogen-activated protein kinase 10 isoform X1 [K04440; EC 2.7.11.24]
* MAPK9 (102518561): mitogen-activated protein kinase 9 isoform X1 [K04440; EC 2.7.11.24]
* MAPK14 (102511078): mitogen-activated protein kinase 14 isoform X1 [K04441; EC 2.7.11.24]
* MAPK13 (102511298): mitogen-activated protein kinase 13 isoform X1 [K04441; EC 2.7.11.24]
* MAPK12 (102516847): mitogen-activated protein kinase 12 isoform X1 [K04441; EC 2.7.11.24]
* MAPK11 (102519781): mitogen-activated protein kinase 11 [K04441; EC 2.7.11.24]
* JUN (102516943): transcription factor AP-1 [K04448]
* ATF2 (102512476): cyclic AMP-dependent transcription factor ATF-2 [K04450]
* PPM1B (102503514): protein phosphatase 1B isoform X1 [K04461; EC 3.1.3.16]
* TLE3 (102505249): groucho [K04497]
* TLE4 (102507630): groucho [K04497]
* TLE2 (102508347): groucho [K04497]
* TLE1 (102509574): groucho [K04497]
* TLE6 (102515150): groucho [K04497]
* TLE7 (116666090): groucho [K04497]
* SIAH1 (102522907): E3 ubiquitin-protein ligase SIAH1 isoform X2 [K04506; EC 2.3.2.27]
* 102512709: transducin (beta)-like 1 [K04508]
* TBL1XR1 (102517604): transducin (beta)-like 1 [K04508]
* SOD2 (102522368): superoxide dismutase [Mn], mitochondrial [K04564; EC 1.15.1.1]
* BMP4 (102509507): bone morphogenetic protein 4 isoform X1 [K04662]
* ROS1 (102504861): LOW QUALITY PROTEIN: proto-oncogene tyrosine-protein kinase ROS [K05088; EC 2.7.10.1]
* SRC (102520048): proto-oncogene tyrosine-protein kinase Src isoform X1 [K05704; EC 2.7.10.2]
* PFN2 (102508943): profilin-2 isoform X1 [K05759]
* PFN3 (102510311): profilin-3 [K05759]
* PFN1 (102512763): LOW QUALITY PROTEIN: profilin-1 [K05759]
* PFN4 (102515046): profilin-4 [K05759]
* 102524451: uncharacterized protein LOC102524451 [K05759]
* SHC1 (102524489): SHC-transforming protein 1 isoform X1 [K06279]
* UBE2D2 (102506163): ubiquitin-conjugating enzyme E2 D2 [K06689; EC 2.3.2.23]
* UBE2D3 (102513621): ubiquitin-conjugating enzyme E2 D3 isoform X1 [K06689; EC 2.3.2.23]
* UBE2D1 (102519755): ubiquitin-conjugating enzyme E2 D1 isoform X1 [K06689; EC 2.3.2.23]
* 102524502: ubiquitin-conjugating enzyme E2 D2 [K06689; EC 2.3.2.23]
* 106730054: LOW QUALITY PROTEIN: ubiquitin-conjugating enzyme E2 D3 [K06689; EC 2.3.2.23]
* 102505930: tyrosine-protein phosphatase non-receptor type 11-like isoform X1 [K07293; EC 3.1.3.48]
* PTPN11 (102523889): tyrosine-protein phosphatase non-receptor type 11 isoform X1 [K07293; EC 3.1.3.48]
* TEC (102513505): tyrosine-protein kinase Tec isoform X1 [K07364; EC 2.7.10.2]
* KRAS (102516372): GTPase KRas isoform X1 [K07827]
* NR2E1 (102521333): nuclear receptor subfamily 2 group E member 1 [K08545]
* CYLD (102504764): ubiquitin carboxyl-terminal hydrolase CYLD isoform X1 [K08601; EC 3.4.19.12]
* TNIK (102503606): TRAF2 and NCK-interacting protein kinase isoform X4 [K08840; EC 2.7.11.1]
* FRK (102506968): tyrosine-protein kinase FRK [K08892; EC 2.7.10.2]
* MEF2A (102503907): MADS-box transcription enhancer factor 2A [K09260]
* TBX2 (102506358): T-box protein 2 [K10176]
* RASA3 (102520968): Ras GTPase-activating protein 3 [K12380]
* DUOX1 (102510558): dual oxidase 1 isoform X1 [K13411; EC 1.6.3.1, 1.11.1.-]
* DUOX2 (102510795): dual oxidase 2 [K13411; EC 1.6.3.1, 1.11.1.-]
* BMPR1B (102511519): bone morphogenetic protein receptor type-1B isoform X1 [K13578; EC 2.7.11.30]
* XPO1 (102505325): exportin-1 isoform X1 [K14290]
* YWHAQ (102509055): 14-3-3 protein theta [K16197]
* YWHAB (102513317): 14-3-3 protein beta/alpha [K16197]
* YWHAZ (102516588): 14-3-3 protein zeta/delta [K16197]
* SPRY2 (102516446): protein sprouty homolog 2 [K17383]
* STRN (102510193): striatin 1/3/4 [K17608]
* STRN3 (102513299): striatin 1/3/4 [K17608]
* STRN4 (102514588): striatin 1/3/4 [K17608]
* KSR2 (102510082): kinase suppressor of Ras 2 [K18529; EC 2.7.11.1]
* RREB1 (102522132): ras-responsive element-binding protein 1 [K20210]
* PROX1 (102508379): prospero homeobox 1 [K20211]
* DUSP10 (102523849): dual specificity protein phosphatase 10 [K20216; EC 3.1.3.16, 3.1.3.48]
* IPO7 (102503489): importin-7 [K20223]
* CIC (102505746): capicua transcriptional repressor [K20225]
* DOK2 (102519143): docking protein 2 isoform X1 [K20234]
* SAMD12 (102508703): sterile alpha motif domain-containing protein 10/12 [K28209]
* SAMD10 (102519913): sterile alpha motif domain-containing protein 10/12 [K28209]
